Tetrahydrofolate biosynthesis in Pseudomonas fluorescens

Class: Cofactor biosynthesis. Proteins placed by automatic annotation (unreviewed entries).

Other members. Genes: dfrA1 (C5IKW7), folK (Q9ZEP9)
